Pathway: TGF-beta signaling pathway - Oreochromis niloticus (Nile tilapia)
KEGG pathway onl04350
Organism: Oreochromis niloticus (Nile tilapia) (Eukaryotes > Animals > Fishes > other Teleostei)
The steps and any description are KEGG's general ones. This genome's genes are matched to them by orthology.
Class: Environmental Information Processing > Signal transduction

Interactions and regulation (reference wiring, genes placed by orthology):
  admp group (admp, bmp2b, bmp16, bmp4, bmp6, 100693128 [BMP2]) activates bmpr1ba group (bmpr1ba, bmpr1bb, acvr1, acvrl1, acvr1l, 100691573 [BMPR1A]).
  bmpr1ba group activates smad1/smad5/smad9 by phosphorylation.
  bmpr1ba group binds bmpr2 group (bmpr2, acvr2aa, acvr2ab, 100694986 [BMPR2]) and the complex of hjv + neo1a.
  inhbb/100709201 [INHBB]/100710422 [INHBB] activates bmpr1ba group.
  The complex of smad10a group (smad10a, smad4a, 100693833 [SMAD4], 100700558 [SMAD4]) + smad1/smad5/smad9 induces expression of hamp group (hamp, 109204043 [HAMP], 109204099 [HAMP], 109204255 [HAMP], 109204285 [HAMP], 109204286 [HAMP]).
  The complex of Fe3+ + 100691316 [TF]/106097915 [TF] activates tfr1b group (tfr1b, 100695592 [TFRC], 102081239 [TFRC], 109195420 [TFRC]).
  tfr1b group activates tfr2.
  tfr2 binds hjv.
  Fe3+ binds 100691316 [TF]/106097915 [TF].
  neo1a binds hjv.
  rgma/rgmd/rgmb binds bmpr1ba group.
  smad1/smad5/smad9 activates smad10a group.
  grem2a inhibits bmp2b group (admp, bmp2b, bmp16, bmp4, bmp5, bmp6, bmp7b, bmp8a, gdf5, gdf6b, gdf6a, gdf7, amh, 100693128 [BMP2], 100701625 [BMP7]).
  bmp2b group activates bmpr2/100694986 [BMPR2].
  nbl1 inhibits bmp2b group.
  chrd inhibits bmp2b group.
  bmp16 group (admp, bmp2b, bmp16, bmp4, 100693128 [BMP2]) activates bmpr1ba group.
  100695597 [NOG] inhibits bmp2b group.
  bambia inhibits bmpr1ba group.
  The complex of smad10a group + smad1/smad5/smad9 induces expression of id1 group (id1, id2a, id3, id4).
  mapk3/mapk1 inhibits smad1/smad5/smad9 and smad2 group (smad2, smad3a, smad3b, 100710325 [SMAD2]).
  smad2 group activates smad10a group.
  tmem53/si:dkey-5i3.5 inhibits smad1/smad5/smad9.
  lemd3 inhibits smad1/smad5/smad9 and smad2 group.
  thbs1b/thbs1a inhibits ltbp1.
  ltbp1 inhibits tgfb1a group (tgfb1a, tgfb5, tgfb2, tgfb3, 100710008 [TGFB3]).
  tgfb1a group activates tgfbr2b/tgfbr2l/100692823 [TGFBR2].
  tgfbr2b/tgfbr2l/100692823 [TGFBR2] activates rhoca group (rhoca, rhoaa, rhoab, 100693083 [RHOA], 100696538 [RHOA], 100710477 [RHOA]) and ppp2r1bb group (ppp2r1bb, ppp2cab, 100705713 [PPP2C], 100710281 [PPP2C]).
  ppp2r1bb group activates rps6kb1b/rps6kb1a/100694444 [RPS6KB] by dephosphorylation.
  rhoca group activates rock1.
  dcn inhibits tgfb1a group.
  tnfb/tnfa/102081105 [TNF] indirectly activates smad6b/smad7/100698095 [SMAD6].
  smad6b/smad7/100698095 [SMAD6] inhibits smad2 group and smad1/smad5/smad9.
  smad6b/smad7/100698095 [SMAD6] binds smurf2/smurf1/100698272 [SMURF].
  smurf2/smurf1/100698272 [SMURF] inhibits the complex of tgfbr2b/tgfbr2l/100692823 [TGFBR2] + tgfbr1b.
  bambia inhibits tgfbr1b.
  tgfbr1b activates smad2 group by phosphorylation.
  zfyve16/zfyve9a/zfyve9b dissociates from smad2 group.
  The complex of smad10a group + smad2 group activates the complex of tfdp1a + e2f5/e2f4/100705578 [E2F4_5] + rbl1/rbl2.
  The complex of tfdp1a + e2f5/e2f4/100705578 [E2F4_5] + rbl1/rbl2 represses expression of myca/mych/100703314 [MYC].
  myca/mych/100703314 [MYC] inhibits cdkn2.
  The complex of skp1 + cul1 + rbx1 inhibits smad2 group.
  skib/skia binds the complex of ncor1 + skila + hdac1/hdac2/100711924 [HDAC1_2] + sin3aa/100694434 [SIN3A].
  The complex of skib/skia + ncor1 + skila + hdac1/hdac2/100711924 [HDAC1_2] + sin3aa/100694434 [SIN3A] inhibits smad10a group.
  lrrc32/nrros activates tgfb1a group by binding.
  tgif1/tgif2 inhibits smad2 group.
  The complex of sp1 + ep300a group (ep300a, ep300b, crebbpb, crebbpa) induces expression of cdkn2.
  fsta inhibits inhbaa group (inhbaa, inhbab, inhbb, 100709201 [INHBB], 100710422 [INHBB]).
  inhbaa group activates acvr2aa group (acvr2aa, acvr2ab, 100691414 [ACVR2B], 100699754 [ACVR2B]).
  inhbaa group inhibits tgfb1a group and ndr2/spaw/100711374 [NODAL].
  ndr2/spaw/100711374 [NODAL] activates acvr2aa group.
  lft1 inhibits tgfb1a group and ndr2/spaw/100711374 [NODAL].
  bambia inhibits acvr1 group (acvr1, acvrl1, acvr1l, acvr1ba, 100699905 [ACVR1B]).
  acvr1 group activates smad2 group by phosphorylation.
  acvr1ba/acvr1c/100699905 [ACVR1B] activates smad2 group by phosphorylation.
  The complex of smad10a group + smad2 group induces expression of pitx2.

Genes:
  skp1 (100697275): S-phase kinase-associated protein 1 [K03094]
  tnfb (100534578): tumor necrosis factor b (TNF superfamily, member 2) [K03156]
  tnfa (100697746): tumor necrosis factor [K03156]
  102081105: lymphotoxin-alpha isoform X2 [K03156]
  cul1 (100699353): cullin-1 [K03347]
  ppp2r1bb (100695673): serine/threonine-protein phosphatase 2A 65 kDa regulatory subunit A beta isoform [K03456]
  rbx1 (100696705): E3 ubiquitin-protein ligase RBX1 [K03868; EC 2.3.2.32]
  mapk3 (100697722): mitogen-activated protein kinase 1 [K04371; EC 2.7.11.24]
  mapk1 (100701546): mitogen-activated protein kinase 1 [K04371; EC 2.7.11.24]
  myca (100689989): myc proto-oncogene protein [K04377]
  mych (100693620): transcriptional regulator Myc-A [K04377]
  100703314: transcriptional regulator Myc-2 [K04377]
  ppp2cab (100697538): serine/threonine-protein phosphatase 2A catalytic subunit alpha isoform [K04382; EC 3.1.3.16]
  100705713: serine/threonine-protein phosphatase 2A catalytic subunit alpha isoform [K04382; EC 3.1.3.16]
  100710281: serine/threonine-protein phosphatase 2A catalytic subunit beta isoform [K04382; EC 3.1.3.16]
  100692823: TGF-beta receptor type-2-like precursor [K04388; EC 2.7.11.30]
  tgfbr2b (100712573): transforming growth factor beta receptor 2b precursor [K04388; EC 2.7.11.30]
  tgfbr2l (106098551): transforming growth factor beta receptor-like [K04388; EC 2.7.11.30]
  ep300a (100698988): histone acetyltransferase p300 isoform X1 [K04498; EC 2.3.1.48]
  ep300b (100700725): histone acetyltransferase p300 isoform X1 [K04498; EC 2.3.1.48]
  crebbpb (100703632): LOW QUALITY PROTEIN: CREB-binding protein [K04498; EC 2.3.1.48]
  crebbpa (100709989): CREB-binding protein isoform X1 [K04498; EC 2.3.1.48]
  smad2 (100693777): mothers against decapentaplegic homolog 2 isoform X1 [K04500]
  100710325: mothers against decapentaplegic homolog 2 isoform X1 [K04500]
  100693833: mothers against decapentaplegic homolog 4 [K04501]
  100700558: mothers against decapentaplegic homolog 4 [K04501]
  smad10a (100705094): mothers against decapentaplegic homolog 4 isoform X2 [K04501]
  smad4a (100708381): mothers against decapentaplegic homolog 4 [K04501]
  100693083: rho-related GTP-binding protein RhoA-D [K04513]
  rhoca (100694803): rho-related GTP-binding protein RhoA-D [K04513]
  100696538: rho-related GTP-binding protein RhoA-C [K04513]
  rhoaa (100698785): rho-related GTP-binding protein RhoA-C [K04513]
  rhoab (100707445): rho-related GTP-binding protein RhoA-B [K04513]
  100710477: rho-related GTP-binding protein RhoA-B [K04513]
  rock1 (100697034): LOW QUALITY PROTEIN: rho-associated protein kinase 1 [K04514; EC 2.7.11.39]
  ncor1 (100702761): nuclear receptor corepressor 1 isoform X1 [K04650]
  chrd (100707487): chordin [K04657]
  100695597: noggin-2-like [K04658]
  dcn (100534402): decorin [K04660]
  fsta (100695151): follistatin isoform X2 [K04661]
  bmp4 (100693424): bone morphogenetic protein 4 [K04662]
  bmp5 (100708239): bone morphogenetic protein 5 [K04663]
  gdf5 (100708208): growth/differentiation factor 5 [K04664]
  amh (100707206): muellerian-inhibiting factor [K04665]
  ndr2 (100698033): nodal homolog [K04666]
  spaw (100702473): nodal homolog [K04666]
  100711374: nodal homolog 2-A-like [K04666]
  inhbaa (100690071): LOW QUALITY PROTEIN: inhibin beta A chain [K04667]
  inhbab (100704395): inhibin beta A chain isoform X1 [K04667]
  lft1 (100695903): left-right determination factor 2 [K04668]
  acvr2aa (100694010): LOW QUALITY PROTEIN: activin receptor type-2A [K04670; EC 2.7.11.30]
  acvr2ab (100709514): activin receptor type-2A isoform X2 [K04670; EC 2.7.11.30]
  bmpr2 (100690976): LOW QUALITY PROTEIN: bone morphogenetic protein receptor type-2 [K04671; EC 2.7.11.30]
  100694986: bone morphogenetic protein receptor type-2 [K04671; EC 2.7.11.30]
  100691573: bone morphogenetic protein receptor type-1A [K04673; EC 2.7.11.30]
  tgfbr1b (100695177): transforming growth factor, beta receptor 1 b precursor [K04674; EC 2.7.11.30]
  acvr1 (100706216): activin receptor type-1 isoform X2 [K04675; EC 2.7.11.30]
  acvrl1 (100706480): activin receptor type-1 isoform X2 [K04675; EC 2.7.11.30]
  acvr1l (100711913): activin receptor type-1 [K04675; EC 2.7.11.30]
  smad1 (100711124): mothers against decapentaplegic homolog 1 [K04676]
  smad6b (100695008): mothers against decapentaplegic homolog 6 [K04677]
  100698095: mothers against decapentaplegic homolog 6 [K04677]
  smurf2 (100691078): E3 ubiquitin-protein ligase SMURF2 isoform X1 [K04678; EC 2.3.2.26]
  100698272: E3 ubiquitin-protein ligase SMURF2 isoform X1 [K04678; EC 2.3.2.26]
  smurf1 (100698837): E3 ubiquitin-protein ligase SMURF1 isoform X1 [K04678; EC 2.3.2.26]
  zfyve16 (100694629): zinc finger FYVE domain-containing protein 16 [K04679]
  zfyve9a (100709709): zinc finger FYVE domain-containing protein 9 isoform X3 [K04679]
  zfyve9b (100711006): zinc finger FYVE domain-containing protein 9 isoform X4 [K04679]
  id1 (100700269): DNA-binding protein inhibitor ID1 [K04680]
  rbl1 (100699851): retinoblastoma-like protein 1 [K04681]
  rbl2 (100712326): retinoblastoma-like protein 2 isoform X1 [K04681]
  e2f5 (100699665): transcription factor E2F5 isoform X1 [K04682]
  100705578: transcription factor E2F5 isoform X1 [K04682]
  e2f4 (100709880): transcription factor E2F4 [K04682]
  tfdp1a (100703369): transcription factor Dp-1 [K04683]
  sp1 (100690316): transcription factor Sp1 [K04684]
  cdkn2 (100707378): cyclin-dependent kinase 4 inhibitor B [K04685]
  pitx2 (100696081): paired-like homeodomain transcription factor 2 [K04686]
  rps6kb1b (100691710): ribosomal protein S6 kinase beta-1 [K04688; EC 2.7.11.1]
  100694444: ribosomal protein S6 kinase beta-2 [K04688; EC 2.7.11.1]
  rps6kb1a (100709560): ribosomal protein S6 kinase beta-1 isoform X1 [K04688; EC 2.7.11.1]
  hdac1 (100691799): probable histone deacetylase 1-B [K06067; EC 3.5.1.98]
  hdac2 (100697280): histone deacetylase 2 isoform X1 [K06067; EC 3.5.1.98]
  100711924: probable histone deacetylase 1-B isoform X1 [K06067; EC 3.5.1.98]
  100695592: transferrin receptor protein 1 [K06503]
  tfr1b (100702695): transferrin receptor protein 1 [K06503]
  102081239: transferrin receptor protein 1 [K06503]
  109195420: transferrin receptor protein 1 [K06503]
  neo1a (100693366): neogenin [K06766]
  fbn1 (100701590): fibrillin 1 [K06825]
  rgmb (100692467): RGM domain family member B [K06847]
  bambia (100710417): BMP and activin membrane-bound inhibitor [K10162]
  100694434: paired amphipathic helix protein Sin3a [K11644]
  sin3aa (100711476): paired amphipathic helix protein Sin3a [K11644]
  tgfb1a (100694653): transforming growth factor, beta 1a precursor [K13375]
  tgfb5 (100690458): transforming growth factor beta-2 [K13376]
  tgfb2 (100707856): transforming growth factor beta-2 proprotein precursor [K13376]
  100710008: transforming growth factor beta-3 [K13377]
  tgfb3 (100712568): transforming growth factor beta-3 [K13377]
  100699905: activin receptor type-1B [K13567; EC 2.7.11.30]
  acvr1ba (100709886): activin receptor type-1B [K13567; EC 2.7.11.30]
  acvr1c (100706478): activin receptor type-1C [K13568; EC 2.7.11.30]
  bmpr1ba (100690021): bone morphogenetic protein receptor type-1B isoform X1 [K13578; EC 2.7.11.30]
  bmpr1bb (100697982): LOW QUALITY PROTEIN: bone morphogenetic protein receptor type-1B [K13578; EC 2.7.11.30]
  100691414: LOW QUALITY PROTEIN: activin receptor type-2B [K13596; EC 2.7.11.30]
  100699754: activin receptor type-2B [K13596; EC 2.7.11.30]
  100691316: serotransferrin-like precursor [K14736]
  106097915: serotransferrin [K14736]
  bmp6 (100693958): bone morphogenetic protein 6 [K16620]
  100701625: bone morphogenetic protein 7 [K16621]
  bmp7b (100707419): bone morphogenetic protein 7 [K16621]
  bmp8a (100709277): bone morphogenetic protein 8A [K16622]
  smad5 (100706145): mothers against decapentaplegic homolog 5 [K16790]
  smad9 (100704116): mothers against decapentaplegic homolog 9 [K16791]
  thbs1b (100533981): thrombospondin-1 precursor [K16857]
  thbs1a (100533982): thrombospondin 1 [K16857]
  id2a (100697975): DNA-binding protein inhibitor ID2 [K17693]
  id3 (100706678): DNA-binding protein inhibitor ID3 [K17694]
  id4 (100704141): DNA-binding protein inhibitor ID4 [K17695]
  skila (100697525): Ski-like protein [K18499]
  tgif1 (100705918): homeobox protein TGIF1 [K19383]
  lemd3 (100703028): inner nuclear membrane protein Man1 [K19410]
  tgif2 (100703326): homeobox protein TGIF2 [K19553]
  nbl1 (100690000): neuroblastoma suppressor of tumorigenicity 1 [K19558]
  ltbp1 (100709483): latent-transforming growth factor beta-binding protein 1 isoform X4 [K19559]
  smad7 (100691821): mothers against decapentaplegic homolog 7 [K19631]
  gdf6b (100691097): growth/differentiation factor 6 [K20012]
  gdf6a (100693017): growth/differentiation factor 6-A [K20012]
  gdf7 (100698527): growth/differentiation factor 6-A-like [K20013]
  100693128: bone morphogenetic protein 2-B isoform X2 [K21283]
  admp (100694608): bone morphogenetic protein 2-like [K21283]
  bmp2b (100706900): bone morphogenetic protein 2 [K21283]
  bmp16 (100711855): bone morphogenetic protein 2 [K21283]
  inhbb (100705058): inhibin beta B chain [K22687]
  100709201: inhibin beta B chain [K22687]
  100710422: inhibin beta B chain [K22687]
  rgma (100690718): repulsive guidance molecule A [K23096]
  rgmd (100710334): repulsive guidance molecule A [K23096]
  hjv (100690393): hemojuvelin [K23100]
  hamp (100698871): hepcidin [K23106]
  109204043: hepcidin-like isoform X1 [K23106]
  109204099: hepcidin-like [K23106]
  109204255: hepcidin-like isoform X1 [K23106]
  109204285: hepcidin-like isoform X1 [K23106]
  109204286: hepcidin-like isoform X1 [K23106]
  grem2a (100709931): gremlin-2 [K23318]
  thsd4 (100695985): thrombospondin type-1 domain-containing protein 4 isoform X1 [K23377]
  adamtsl7 (100712566): thrombospondin type-1 domain-containing protein 4 [K23377]
  109194166: LOW QUALITY PROTEIN: thrombospondin type-1 domain-containing protein 4-like [K23377]
  smad3a (100692385): mothers against decapentaplegic homolog 3 [K23605]
  smad3b (100695277): mothers against decapentaplegic homolog 3 isoform X1 [K23605]
  tfr2 (100692777): transferrin receptor protein 2 [K23910]
  lrrc32 (100708733): leucine-rich repeat-containing protein 32 isoform X1 [K26316]
  nrros (100705002): transforming growth factor beta activator LRRC33 [K26317]
  skib (100700916): Ski oncogene [K26503]
  skia (100703375): Ski oncogene [K26503]
  tmem53 (100693110): transmembrane protein 53 [K28359]
  si:dkey-5i3.5 (100703688): uncharacterized protein LOC100703688 [K28359]
